Organism: Solanum tuberosum
Source: MapMan bin assignment (Mercator4 v7, UniTato)

Genes assigned to this bin (3):
- Soltu.DM.03G032720
- Soltu.DM.03G030860
- Soltu.DM.01G044560

MapMan bin: Protein homeostasis > protein quality control > plastidial Hsp70 chaperone system > ATPase-stimulating co-chaperone *(DjA4/5/6/7)
Identifier: 19.1.4.2
Parent bin: Protein homeostasis > protein quality control > plastidial Hsp70 chaperone system
